4-aminobutanoate degradation in Cladophialophora psammophila CBS 110553

Class: Amino-acid degradation. Proteins placed by automatic annotation (unreviewed entries).

Member: succinate-semialdehyde dehydrogenase (NAD(+)) (EC 1.2.1.24); succinate-semialdehyde dehydrogenase [NAD(P)(+)] (EC 1.2.1.16); succinate-semialdehyde dehydrogenase (NADP(+)) (EC 1.2.1.79). Genes: A1O5_06167 (W9WT94)
  succinate semialdehyde + NAD(+) + H2O = succinate + NADH + 2 H(+) [RHEA:13217]
  succinate semialdehyde + NADP(+) + H2O = succinate + NADPH + 2 H(+) [RHEA:13213]
